Organism: Yersinia enterocolitica sub enterocolitica 8081, genome GCF_000009345.1 (Gammaproteobacteria); 3 of 5 orthologous groups of one pathway present.

- DeoD, Purine-nucleoside phosphorylase (COG0813; EC 2.4.2.1): YE_RS02940 (WP_005166923.1, 241 aa)
- Apt, Adenine/guanine phosphoribosyltransferases (COG0503; EC 2.4.2.7): YE_RS15525 (WP_005167709.1, 187 aa), YE_RS16055 (WP_005167529.1, 152 aa)
- HptA, Hypoxanthine-guanine phosphoribosyltransferase (COG0634; EC 2.4.2.8): YE_RS03615 (WP_005167149.1, 178 aa)
Not found in this genome: XapA (COG0005), Hpt1 (COG2236)

Pathway or system: Purine salvage.
